Organism: Sideroxyarcus emersonii MIZ01, genome GCF_021654335.1 (Betaproteobacteria); 7 of 8 orthologous groups of one pathway present.

- NtpA, Archaeal/vacuolar-type H+-ATPase catalytic subunit A/Vma1 (COG1155; EC 7.1.2.2): L6418_RS05855 (WP_237248539.1, 594 aa)
- NtpB, Archaeal/vacuolar-type H+-ATPase subunit B/Vma2 (COG1156; EC 7.1.2.2): L6418_RS05860 (WP_237248540.1, 465 aa)
- NtpI, Archaeal/vacuolar-type H+-ATPase subunit I/STV1 (COG1269; EC 7.1.2.2): L6418_RS05805 (WP_237248529.1, 634 aa)
- NtpE, Archaeal/vacuolar-type H+-ATPase subunit E/Vma4 (COG1390; EC 7.1.2.2): L6418_RS05850 (WP_237248538.1, 213 aa)
- NtpD, Archaeal/vacuolar-type H+-ATPase subunit D/Vma8 (COG1394; EC 7.1.2.2): L6418_RS05865 (WP_237248541.1, 210 aa)
- NtpF, Archaeal/vacuolar-type H+-ATPase subunit F/Vma7 (COG1436; EC 7.1.2.2): L6418_RS05845 (WP_237248537.1, 124 aa)
- NtpC, Archaeal/vacuolar-type H+-ATPase subunit C/Vma6 (COG1527; EC 7.1.2.2): L6418_RS05800 (WP_237248528.1, 349 aa)
Not found in this genome: NtpH (COG2811)

Pathway or system: A/V-type ATP synthase.
